A KEGG organism pathway
Organism: Pseudomonas eucalypticola (Prokaryotes > Bacteria > other Gammaproteobacteria > Pseudomonas)
Projected from a reference pathway through KEGG orthologs, so not all of it need apply to this organism.

Reaction sequence 1
(1) Hydroxyproline <=> cis-4-Hydroxy-D-proline (R03296, EC 5.1.1.8). Catalysed by 4-hydroxyproline epimerase: HWQ56_12105, HWQ56_17335.
(2) cis-4-Hydroxy-D-proline => 1-Pyrroline-4-hydroxy-2-carboxylate. cis-4-Hydroxy-D-proline + Acceptor <=> 1-Pyrroline-4-hydroxy-2-carboxylate + Reduced acceptor (R11428, EC 1.5.99.-). Catalysed by D-hydroxyproline dehydrogenase: HWQ56_17350.
(3) 1-Pyrroline-4-hydroxy-2-carboxylate => 2,5-Dioxopentanoate. 1-Pyrroline-4-hydroxy-2-carboxylate + H2O <=> 2,5-Dioxopentanoate + Ammonia (R02280, EC 3.5.4.22). Catalysed by 1-pyrroline-4-hydroxy-2-carboxylate deaminase: HWQ56_17340.
(4) 2,5-Dioxopentanoate => 2-Oxoglutarate. 2,5-Dioxopentanoate + NADP+ + H2O <=> 2-Oxoglutarate + NADPH + H+ (R00264, EC 1.2.1.26). Catalysed by 2,5-dioxopentanoate dehydrogenase: HWQ56_08205, HWQ56_14825, HWQ56_17345, HWQ56_18620.

Further reactions
* L-Alanine <=> D-Alanine (R00401, EC 5.1.1.1). Catalysed by alanine racemase: alr (HWQ56_01130).
* D-Alanine => D-Alanyl-D-alanine. ATP + 2 D-Alanine <=> ADP + Orthophosphate + D-Alanyl-D-alanine (R01150, EC 6.3.2.4). Catalysed by D-alanine-D-alanine ligase: HWQ56_05910, HWQ56_05920, ddlA (HWQ56_15360), HWQ56_23980.
* D-Alanine => O-D-Alanyl-poly(ribitol phosphate). ATP + D-Alanine + Poly(ribitol phosphate) <=> AMP + Diphosphate + O-D-Alanyl-poly(ribitol phosphate) (R02718, EC 6.1.1.13). Catalysed by D-alanine--poly(phosphoribitol) ligase subunit 2: HWQ56_05900.
* L-Aspartate <=> D-Aspartate (R00491, EC 5.1.1.13). Catalysed by aspartate racemase: HWQ56_28455.
* D-Glutamine => D-Glutamate. D-Glutamine + H2O <=> D-Glutamate + Ammonia (R01579, EC 3.5.1.2). Catalysed by glutaminase: glsB (HWQ56_12530).
* D-Glutamate => UDP-N-acetylmuramoyl-L-alanyl-D-glutamate. ATP + UDP-N-acetylmuramoyl-L-alanine + D-Glutamate <=> ADP + Orthophosphate + UDP-N-acetylmuramoyl-L-alanyl-D-glutamate (R02783, EC 6.3.2.9). Catalysed by UDP-N-acetylmuramoylalanine--D-glutamate ligase: HWQ56_24000.
* L-Glutamate <=> D-Glutamate (R00260, EC 5.1.1.3). Catalysed by glutamate racemase: HWQ56_04555.
* D-Phenylalanine => Phenylpyruvate. D-Phenylalanine + H2O + Quinone <=> Phenylpyruvate + Ammonia + Hydroquinone (R01374, EC 1.4.5.1). Catalysed by D-amino-acid dehydrogenase: HWQ56_01120.
* D-Cysteine => Pyruvate. D-Cysteine + H2O <=> Hydrogen sulfide + Ammonia + Pyruvate (R01874, EC 4.4.1.15). Catalysed by D-cysteine desulfhydrase: HWQ56_27850.
* LL-2,6-Diaminoheptanedioate <=> meso-2,6-Diaminoheptanedioate (R02735, EC 5.1.1.7). Catalysed by diaminopimelate epimerase: dapF (HWQ56_01265), HWQ56_22745.
* meso-2,6-Diaminoheptanedioate => L-Lysine. meso-2,6-Diaminoheptanedioate <=> L-Lysine + CO2 (R00451, EC 4.1.1.20). Catalysed by diaminopimelate decarboxylase: lysA (HWQ56_01270), lysA (HWQ56_20060).

This pathway is D-Amino acid metabolism - Pseudomonas eucalypticola.
KEGG pathway pez00470
Class: Metabolism > Metabolism of other amino acids

Modules complete in this genome
* Hydroxyproline degradation, trans-4-hydroxy-L-proline => 2-oxoglutarate (M00948)
